# FoxO signaling pathway - Cherax quadricarinatus (Australian red claw crayfish)
KEGG pathway cqd04068
Organism: Cherax quadricarinatus (Australian red claw crayfish) (Eukaryotes > Animals > other Arthropods > Crustaceans)
Derived from the reference map by orthology, which does not show that the pathway is active here.
Class: Environmental Information Processing > Signal transduction

The forkhead box O (FOXO) family of transcription factors regulates the expression of genes in cellular physiological events including apoptosis, cell-cycle control, glucose metabolism, oxidative stress resistance, and longevity. A central regulatory mechanism of FOXO proteins is phosphorylation by the serine-threonine kinase Akt/protein kinase B (Akt/PKB), downstream of phosphatidylinositol 3-kinase (PI3K), in response to insulin or several growth factors. Phosphorylation at three conserved residues results in the export of FOXO proteins from the nucleus to the cytoplasm, thereby decreasing expression of FOXO target genes. In contrast, the stress-activated c-Jun N-terminal kinase (JNK) and the energy sensing AMP-activated protein kinase (AMPK), upon oxidative and nutrient stress stimuli phosphorylate and activate FoxOs. Aside from PKB, JNK and AMPK, FOXOs are regulated by multiple players through several post-translational modifications, including phosphorylation, but also acetylation, methylation and ubiquitylation.

## Interactions and regulation (reference wiring, genes placed by orthology)
- Key: -> activation, -| inhibition, => induced expression, =| repressed expression, --- binding, -+- dissociation, ..> indirect effect, -/- lost interaction, ... state change.
- ADP -> 128699137 [STK11]
- 128699137 [STK11] -> alc (phosphorylation)
- AMP -> 128699137 [STK11]
- homer -> Pi3K92E/Pi3K21B (indirect effect)
- Pi3K92E/Pi3K21B -> Phosphatidylinositol-3,4,5-trisphosphate
- Phosphatidylinositol-3,4,5-trisphosphate -> Pdk1
- Pdk1 -> IKKbeta; Akt/128698848 [AKT]; 128686473 [SGK1] (phosphorylation)
- Akt/128698848 [AKT] -> IKKbeta (phosphorylation)
- IKKbeta -| 128701272 [PTEN]
- 128701272 [PTEN] -| Phosphatidylinositol-3,4,5-trisphosphate (dephosphorylation)
- Egfr -> drk
- drk -> Sos
- Sos -> Ras85D
- Ras85D -> Raf
- Raf -> Dsor1 (phosphorylation)
- Dsor1 -> rl (phosphorylation)

## Genes
- Med (128687072): mothers against decapentaplegic homolog 4 isoform X1 [K04501]
- 128699137: serine/threonine-protein kinase stk11-like isoform X2 [K07298; EC 2.7.11.1]
- alc (128702486): 5'-AMP-activated protein kinase subunit beta-1 [K07199]
- nmo (128693579): serine/threonine-protein kinase NLK2 isoform X1 [K04468; EC 2.7.11.24]
- Skp2 (128689758): S-phase kinase-associated protein 2 isoform X1 [K03875]
- nej (128688377): histone acetyltransferase p300 isoform X1 [K04498; EC 2.3.1.48]
- Sirt1 (128684996): NAD-dependent protein deacetylase sirtuin-1 isoform X1 [K11411; EC 2.3.1.286]
- Usp7 (128700699): ubiquitin carboxyl-terminal hydrolase 7 [K11838; EC 3.4.19.12]
- 128688052: LOW QUALITY PROTEIN: stress-activated protein kinase JNK-like [K04440; EC 2.7.11.24]
- Pi3K92E (128700515): phosphatidylinositol 4,5-bisphosphate 3-kinase catalytic subunit delta isoform isoform X1 [K00922; EC 2.7.1.153]
- Pi3K21B (128685383): phosphatidylinositol 3-kinase regulatory subunit alpha isoform X1 [K02649]
- Pdk1 (128698231): 3-phosphoinositide-dependent protein kinase 1 [K06276; EC 2.7.11.1]
- IKKbeta (128699630): inhibitor of nuclear factor kappa-B kinase subunit alpha [K04467; EC 2.7.11.10]
- 128701272: phosphatidylinositol 3,4,5-trisphosphate 3-phosphatase and dual-specificity protein phosphatase PTEN isoform X1 [K01110; EC 3.1.3.16, 3.1.3.48, 3.1.3.67]
- Akt (128695808): RAC-beta serine/threonine-protein kinase A [K04456; EC 2.7.11.1]
- 128698848: RAC serine/threonine-protein kinase-like isoform X1 [K04456; EC 2.7.11.1]
- 128686473: serine/threonine-protein kinase Sgk2 [K13302; EC 2.7.11.1]
- homer (128703013): homer protein homolog 2 isoform X1 [K15010]
- dco (128685061): casein kinase I isoform X4 [K08960; EC 2.7.11.1]
- Egfr (128691614): epidermal growth factor receptor isoform X1 [K04361; EC 2.7.10.1]
- drk (128702299): growth factor receptor-bound protein 2 isoform X1 [K04364]
- Sos (128695268): son of sevenless homolog 2 [K03099]
- Ras85D (128697738): ras-like protein [K07827]
- Raf (128701353): raf homolog serine/threonine-protein kinase Raf isoform X1 [K04365; EC 2.7.11.1]
- Dsor1 (128688153): dual specificity mitogen-activated protein kinase kinase 1 isoform X1 [K04368; EC 2.7.12.2]
- rl (128687395): mitogen-activated protein kinase 1 [K04371; EC 2.7.11.24]
- 128688114: mitogen-activated protein kinase 14 isoform X1 [K04441; EC 2.7.11.24]
- 128686654: cyclin-dependent kinase 2 [K02206; EC 2.7.11.22]
- Art1 (128694300): protein arginine N-methyltransferase 1 isoform X1 [K11434; EC 2.1.1.319]
- 128694373: fork head domain transcription factor slp1 [K09385]
- 128694374: fork head domain transcription factor slp1 [K09385]
- 128689311: G2/mitotic-specific cyclin-B3-like [K21771]
- 128685329: G1/S-specific cyclin-D2-like [K10151]
- 128688578: G1/S-specific cyclin-D2-like [K10151]
- 128701360: cyclin G [K10146]
- polo (128694442): serine/threonine-protein kinase PLK1 [K06631; EC 2.7.11.21]
- 128695629: serine/threonine-protein kinase PLK2 [K08861; EC 2.7.11.21]
- Atg12 (128691913): autophagy protein 12-like [K08336]
- 128702502: gamma-aminobutyric acid receptor-associated protein [K08341]
- Cat (128685024): catalase [K03781; EC 1.11.1.6]
- Sod2 (128696097): superoxide dismutase [Mn], mitochondrial [K04564; EC 1.15.1.1]
- 128701966: superoxide dismutase [Mn], mitochondrial isoform X2 [K04564; EC 1.15.1.1]
- 138850899: superoxide dismutase [Mn], mitochondrial isoform X1 [K04564; EC 1.15.1.1]
- 128702684: phosphoenolpyruvate carboxykinase, cytosolic [GTP]-like isoform X1 [K01596; EC 4.1.1.32]
- 128702685: phosphoenolpyruvate carboxykinase, cytosolic [GTP] [K01596; EC 4.1.1.32]
- 128702687: phosphoenolpyruvate carboxykinase, cytosolic [GTP] [K01596; EC 4.1.1.32]
- 138855060: phosphoenolpyruvate carboxykinase, cytosolic [GTP]-like [K01596; EC 4.1.1.32]
- G6P (128686171): glucose-6-phosphatase 3 isoform X1 [K01084; EC 3.1.3.9]
- 138852016: glucose-6-phosphatase catalytic subunit 1-like [K01084; EC 3.1.3.9]
- 128688570: Krueppel-like factor 5 [K17845]
- 128704696: F-box only protein 25 isoform X1 [K10305]

## Compounds on the reference map, across all species
ADP; AMP; L-Glutamate; D-Glucose; Phosphatidylinositol-3,4,5-trisphosphate

## Related pathways
- Glycolysis / Gluconeogenesis; Citrate cycle (TCA cycle); Oxidative phosphorylation; Ubiquitin mediated proteolysis; Autophagy - animal; TGF-beta signaling pathway
